GDP-L-fucose biosynthesis via de novo pathway in Mucilaginibacter robiniae

Class: Nucleotide-sugar biosynthesis. Proteins placed by automatic annotation (unreviewed entries).

Sub-pathway: GDP-L-fucose from GDP-alpha-D-mannose
Step 2 of 2: GDP-L-fucose synthase (EC 1.1.1.271). Genes: fcl (HH214_14325, A0A7L5E0R0), fcl (HH214_00280, A0A7L5E245)
  GDP-beta-L-fucose + NADP(+) = GDP-4-dehydro-alpha-D-rhamnose + NADPH + H(+) [RHEA:18885]
